# Photosynthesis > photophosphorylation > ATP synthase complex > peripheral CF1 subcomplex

Organism: Tripterygium wilfordii
Source: MapMan bin assignment (PLAZA 5.0)

Photosynthesis > photophosphorylation > ATP synthase complex > peripheral CF1 subcomplex > subunit gamma (3):
- TWI38G0992
- TWI38G1146
- TWI63G1627

Photosynthesis > photophosphorylation > ATP synthase complex > peripheral CF1 subcomplex > subunit delta (2):
TWI34G1175, TWI34G0437

Photosynthesis > photophosphorylation > ATP synthase complex > peripheral CF1 subcomplex > subunit epsilon (1):
- TWI77G0365

Identifier: 1.1.9.2
Parent bin: Photosynthesis > photophosphorylation > ATP synthase complex
Child terms with annotated genes: Photosynthesis > photophosphorylation > ATP synthase complex > peripheral CF1 subcomplex > subunit gamma (3); Photosynthesis > photophosphorylation > ATP synthase complex > peripheral CF1 subcomplex > subunit delta (2); Photosynthesis > photophosphorylation > ATP synthase complex > peripheral CF1 subcomplex > subunit epsilon (1)
